A KEGG organism pathway
Organism: Physeter macrocephalus (sperm whale) (Eukaryotes > Animals > Mammals > Artiodactyla)
Projected from a reference pathway through KEGG orthologs, so not all of it need apply to this organism.

Interactions and regulation (reference wiring, genes placed by orthology):
  Key: -> activation, -| inhibition, => induced expression, =| repressed expression, --- binding, -+- dissociation, ..> indirect effect, -/- lost interaction, ... state change.
  IGF1 -> IGF1R
  IGF1R -> HRAS group (HRAS, KRAS, NRAS, 102992439 [NRAS])
  HRAS group -> PIK3CB group (PIK3CB, PIK3CD, PIK3CA, PIK3R3, PIK3R1, PIK3R2)
  PIK3CB group -> Phosphatidylinositol-3,4,5-trisphosphate
  Phosphatidylinositol-3,4,5-trisphosphate -> AKT3/AKT1/102990087 [AKT]
  AKT3/AKT1/102990087 [AKT] -> ADCY1 group (ADCY1, ADCY2, ADCY3, ADCY4, ADCY5, ADCY6, ADCY7, ADCY8, ADCY9)
  AKT3/AKT1/102990087 [AKT] -| FOXO1/FOXO3 (phosphorylation)
  AKT3/AKT1/102990087 [AKT] -> MTOR/RPTOR/AKT1S1 (phosphorylation)
  AKT3/AKT1/102990087 [AKT] -> PRKAA1 group (PRKAA1, PRKAA2, PRKAB2, PRKAB1, PRKAG1, PRKAG2, PRKAG3) (indirect effect)
  ADCY1 group -> 3',5'-Cyclic AMP
  3',5'-Cyclic AMP -> PRKACB/PRKACA
  PRKACB/PRKACA -| FOXO1/FOXO3 (phosphorylation)
  FOXO1/FOXO3 => SOD2; CAT; ATG5
  PRKAA1 group -| MTOR/RPTOR/AKT1S1
  MTOR/RPTOR/AKT1S1 -> RPS6KB2/RPS6KB1 (phosphorylation)
  IRS1 group (IRS1, IRS2, IRS4, 102982336 [IRS3]) -> PIK3CB group
  INS/IGF1 -> IGF1R
  IGF1R -> IRS1; PIK3CB group
  IRS1 -> PIK3CB group
  AKT3/AKT1/102990087 [AKT] -| FOXO3 (phosphorylation)
  AKT3/AKT1/102990087 [AKT] -> MTOR/RPTOR (phosphorylation)
  FOXO3 => SOD2/SOD1; HSPA8 group (HSPA8, HSPA6, HSPA1B, CRYAB, 102973375 [HSPA1_6_8], 102974358 [HSPA1_6_8], 102983803 [HSPA1_6_8], 102986227 [HSPA1_6_8], 102989030 [HSPA1_6_8], 102994908 [HSPA1_6_8], 102995465 [HSPA1_6_8])
  MTOR/RPTOR -> RPS6KB2/RPS6KB1 (phosphorylation)
  MTOR/RPTOR -| EIF4EBP2
  EIF4EBP2 => SOD2/SOD1; HSPA8 group
  SIRT1 -> FOXO1/FOXO3
  PRKAA1 group -| MTOR/RPTOR
  HDAC1/HDAC2 -| SIRT1 (indirect effect)
  IRS1 -> PIK3CB/PIK3CD/PIK3CA
  PIK3CB/PIK3CD/PIK3CA -> Phosphatidylinositol-3,4,5-trisphosphate
  RPS6KB2/RPS6KB1 -| FOXA2
  FOXA2 => SOD2; CAT
  FOXO3 => SOD2; CAT
  SIRT1 -> FOXO3

Genes:
  PIK3CB (102977108): phosphatidylinositol 4,5-bisphosphate 3-kinase catalytic subunit beta isoform [K00922; EC 2.7.1.153]
  PIK3CD (102978952): phosphatidylinositol 4,5-bisphosphate 3-kinase catalytic subunit delta isoform [K00922; EC 2.7.1.153]
  PIK3CA (102986098): phosphatidylinositol 4,5-bisphosphate 3-kinase catalytic subunit alpha isoform [K00922; EC 2.7.1.153]
  PIK3R3 (102975555): phosphatidylinositol 3-kinase regulatory subunit gamma [K02649]
  PIK3R1 (102991192): phosphatidylinositol 3-kinase regulatory subunit alpha isoform X2 [K02649]
  PIK3R2 (102991779): phosphatidylinositol 3-kinase regulatory subunit beta [K02649]
  HRAS (102994715): GTPase HRas isoform X2 [K02833]
  102973375: LOW QUALITY PROTEIN: heat shock cognate 71 kDa protein-like [K03283]
  102974358: LOW QUALITY PROTEIN: heat shock cognate 71 kDa protein-like [K03283]
  HSPA8 (102982689): LOW QUALITY PROTEIN: heat shock cognate 71 kDa protein [K03283]
  102983803: LOW QUALITY PROTEIN: heat shock cognate 71 kDa protein-like [K03283]
  102986227: LOW QUALITY PROTEIN: heat shock cognate 71 kDa protein-like [K03283]
  102989030: LOW QUALITY PROTEIN: heat shock cognate 71 kDa protein-like [K03283]
  HSPA6 (102990601): LOW QUALITY PROTEIN: heat shock 70 kDa protein 6 [K03283]
  102994908: heat shock 70 kDa protein 1B [K03283]
  HSPA1B (102995190): heat shock 70 kDa protein 1B [K03283]
  102995465: heat shock 70 kDa protein 1-like [K03283]
  CLPB (102992877): ATP-dependent Clp protease ATP-binding subunit ClpB [K03695]
  CAT (102985917): catalase isoform X2 [K03781; EC 1.11.1.6]
  PRKACB (102981091): cAMP-dependent protein kinase catalytic subunit beta isoform X1 [K04345; EC 2.7.11.11]
  PRKACA (102995361): cAMP-dependent protein kinase catalytic subunit alpha isoform X1 [K04345; EC 2.7.11.11]
  AKT3 (102976971): RAC-gamma serine/threonine-protein kinase isoform X3 [K04456; EC 2.7.11.1]
  AKT1 (102981524): RAC-alpha serine/threonine-protein kinase isoform X1 [K04456; EC 2.7.11.1]
  102990087: RAC-beta serine/threonine-protein kinase [K04456; EC 2.7.11.1]
  INS (112062628): insulin [K04526]
  SOD2 (102981093): superoxide dismutase [Mn], mitochondrial isoform X1 [K04564; EC 1.15.1.1]
  SOD1 (102973578): superoxide dismutase [Cu-Zn] [K04565; EC 1.15.1.1]
  RPS6KB2 (102976885): ribosomal protein S6 kinase beta-2 isoform X1 [K04688; EC 2.7.11.1]
  RPS6KB1 (102990399): ribosomal protein S6 kinase beta-1 isoform X1 [K04688; EC 2.7.11.1]
  IGF1R (102977826): insulin-like growth factor 1 receptor isoform X3 [K05087; EC 2.7.10.1]
  IGF1 (102990550): insulin-like growth factor I isoform X1 [K05459]
  HDAC1 (102991367): histone deacetylase 1 isoform X1 [K06067; EC 3.5.1.98]
  HDAC2 (102993806): histone deacetylase 2 isoform X3 [K06067; EC 3.5.1.98]
  IRS2 (112064787): insulin receptor substrate 2 isoform X2 [K07187]
  PRKAA1 (102987031): 5'-AMP-activated protein kinase catalytic subunit alpha-1 isoform X1 [K07198; EC 2.7.11.31]
  PRKAA2 (102991456): 5'-AMP-activated protein kinase catalytic subunit alpha-2 [K07198; EC 2.7.11.31]
  PRKAB2 (102993617): 5'-AMP-activated protein kinase subunit beta-2 [K07199]
  PRKAB1 (102995296): 5'-AMP-activated protein kinase subunit beta-1 isoform X1 [K07199]
  PRKAG1 (102982412): 5'-AMP-activated protein kinase subunit gamma-1 isoform X2 [K07200]
  PRKAG2 (102990899): 5'-AMP-activated protein kinase subunit gamma-2 isoform X5 [K07200]
  PRKAG3 (102993441): 5'-AMP-activated protein kinase subunit gamma-3 isoform X1 [K07200]
  FOXO1 (102980680): forkhead box protein O1 [K07201]
  MTOR (102991493): serine/threonine-protein kinase mTOR isoform X2 [K07203; EC 2.7.11.1]
  RPTOR (102990076): regulatory-associated protein of mTOR isoform X2 [K07204]
  KRAS (102977125): GTPase KRas isoform X1 [K07827]
  NRAS (102982641): LOW QUALITY PROTEIN: GTPase NRas [K07828]
  102992439: LOW QUALITY PROTEIN: GTPase NRas-like [K07828]
  FOXA2 (112064843): hepatocyte nuclear factor 3-beta [K08035]
  ADCY1 (102981199): adenylate cyclase type 1 [K08041; EC 4.6.1.1]
  ADCY2 (102991224): adenylate cyclase type 2 [K08042; EC 4.6.1.1]
  ADCY3 (102989136): adenylate cyclase type 3 isoform X3 [K08043; EC 4.6.1.1]
  ADCY4 (102985820): adenylate cyclase type 4 isoform X1 [K08044; EC 4.6.1.1]
  ADCY5 (102983319): adenylate cyclase type 5 [K08045; EC 4.6.1.1]
  ADCY6 (102986152): adenylate cyclase type 6 isoform X1 [K08046; EC 4.6.1.1]
  ADCY7 (102985075): adenylate cyclase type 7 isoform X4 [K08047; EC 4.6.1.1]
  ADCY8 (102975211): adenylate cyclase type 8 [K08048; EC 4.6.1.1]
  ADCY9 (102995803): adenylate cyclase type 9 [K08049; EC 4.6.1.1]
  ATG5 (102991253): autophagy protein 5 isoform X1 [K08339]
  FOXO3 (102980970): forkhead box protein O3 isoform X2 [K09408]
  CRYAB (102994900): alpha-crystallin B chain isoform X1 [K09542]
  SIRT1 (102993364): NAD-dependent protein deacetylase sirtuin-1 isoform X3 [K11411; EC 2.3.1.286]
  IRS1 (102992290): insulin receptor substrate 1 [K16172]
  AKT1S1 (102990917): proline-rich AKT1 substrate 1 isoform X1 [K16184]
  102982336: insulin receptor substrate 3 [K17445]
  IRS4 (102989579): insulin receptor substrate 4 [K17446]
  EIF4EBP2 (102986306): eukaryotic translation initiation factor 4E binding protein 2 [K18644]

This pathway is Longevity regulating pathway - multiple species - Physeter macrocephalus (sperm whale).
KEGG pathway pcad04213
Class: Organismal Systems > Aging
